MapMan bin: Carbohydrate metabolism > nucleotide sugar biosynthesis > UDP-D-glucuronic acid biosynthesis
Species: Medicago truncatula
Database: MapMan bin assignment (PLAZA 5.0)
Identifier: 3.13.3
Parent bin: Carbohydrate metabolism > nucleotide sugar biosynthesis
Child terms with annotated genes: Carbohydrate metabolism > nucleotide sugar biosynthesis > UDP-D-glucuronic acid biosynthesis > UDP-D-glucose 6-dehydrogenase (4); Carbohydrate metabolism > nucleotide sugar biosynthesis > UDP-D-glucuronic acid biosynthesis > myo-inositol oxidation pathway (MIOP) (4)

Carbohydrate metabolism > nucleotide sugar biosynthesis > UDP-D-glucuronic acid biosynthesis > UDP-D-glucose 6-dehydrogenase (4):
- Medtr4g082990
- Medtr4g109360
- Medtr5g043970
- Medtr7g012950

Carbohydrate metabolism > nucleotide sugar biosynthesis > UDP-D-glucuronic acid biosynthesis > myo-inositol oxidation pathway (MIOP) (4):
- Medtr8g015220
- Medtr6g004430
- Medtr3g088650
- Medtr8g102150
